Organism: Methylomonas methanica MC09, genome GCF_000214665.1 (Gammaproteobacteria); 6 of 6 orthologous groups of one pathway present.

- RnfA, Na+-translocating ferredoxin:NAD+ oxidoreductase RNF, RnfA subunit (COG4657; EC 7.2.1.2): METME_RS07290 (WP_013818131.1, 193 aa)
  2 reduced [2Fe-2S]-[ferredoxin] + Na(+)(in) + NAD(+) + H(+) = 2 oxidized [2Fe-2S]-[ferredoxin] + Na(+)(out) + NADH
- RnfB, Na+-translocating ferredoxin:NAD+ oxidoreductase RNF, RnfB subunit (COG2878; EC 7.2.1.2): METME_RS07285 (WP_013818129.1, 177 aa), METME_RS16760 (WP_013819941.1, 187 aa)
  2 reduced [2Fe-2S]-[ferredoxin] + Na(+)(in) + NAD(+) + H(+) = 2 oxidized [2Fe-2S]-[ferredoxin] + Na(+)(out) + NADH
- RnfC, Na+-translocating ferredoxin:NAD+ oxidoreductase  RNF, RnfC subunit (COG4656; EC 7.2.1.2): METME_RS07280 (WP_013818128.1, 518 aa), METME_RS15510 (WP_013819690.1, 105 aa)
  2 reduced [2Fe-2S]-[ferredoxin] + Na(+)(in) + NAD(+) + H(+) = 2 oxidized [2Fe-2S]-[ferredoxin] + Na(+)(out) + NADH
- RnfD, Na+-translocating ferredoxin:NAD+ oxidoreductase  RNF, RnfD subunit (COG4658; EC 7.2.1.2): METME_RS07275 (WP_013818127.1, 351 aa)
  2 reduced [2Fe-2S]-[ferredoxin] + Na(+)(in) + NAD(+) + H(+) = 2 oxidized [2Fe-2S]-[ferredoxin] + Na(+)(out) + NADH
- RnfE, Na+-translocating ferredoxin:NAD+ oxidoreductase  RNF, RnfE subunit (COG4660; EC 7.2.1.2): METME_RS07265 (WP_013818125.1, 237 aa)
  2 reduced [2Fe-2S]-[ferredoxin] + Na(+)(in) + NAD(+) + H(+) = 2 oxidized [2Fe-2S]-[ferredoxin] + Na(+)(out) + NADH
- RnfG, Na+-translocating ferredoxin:NAD+ oxidoreductase RNF, RnfG subunit (COG4659; EC 7.2.1.2): METME_RS02895 (WP_013817297.1, 183 aa), METME_RS07270 (WP_013818126.1, 250 aa)
  2 reduced [2Fe-2S]-[ferredoxin] + Na(+)(in) + NAD(+) + H(+) = 2 oxidized [2Fe-2S]-[ferredoxin] + Na(+)(out) + NADH

Pathway or system: Na+-translocating Fd:NADH oxidoreductase.
